Carnitine metabolism in Phytopseudomonas punonensis

Class: Amine and polyamine metabolism. Proteins placed by automatic annotation (unreviewed entries).

Member: carnitine 3-dehydrogenase (EC 1.1.1.108). Genes: SAMN05216288_3483 (A0A1M7HZ66)
  carnitine + NAD(+) = 3-dehydrocarnitine + NADH + H(+) [RHEA:19265]
